Organism: Pontibacter ramchanderi. Proteins placed by automatic annotation (unreviewed entries).

Member: thymidylate synthase (EC 2.1.1.45). Genes: thyA (BD749_0424, A0A2N3V1J0)
  dUMP + (6R)-5,10-methylene-5,6,7,8-tetrahydrofolate = 7,8-dihydrofolate + dTMP [RHEA:12104]

Pathway: dTTP biosynthesis (pyrimidine metabolism) in Pontibacter ramchanderi.
